Organism: Amycolatopsis acidiphila. Proteins placed by automatic annotation (unreviewed entries).

Sub-pathway: L-histidine from 5-phospho-alpha-D-ribose 1-diphosphate
Step 1 of 9: ATP phosphoribosyltransferase (EC 2.4.2.17). Genes: hisG (FNH06_21870, A0A558A7C9)
  1-(5-phospho-beta-D-ribosyl)-ATP + diphosphate = 5-phospho-alpha-D-ribose 1-diphosphate + ATP [RHEA:18473]
Step 2 of 9: phosphoribosyl-ATP diphosphatase (EC 3.6.1.31). Genes: hisE (FNH06_21875, A0A558A763)
  1-(5-phospho-beta-D-ribosyl)-ATP + H2O = 1-(5-phospho-beta-D-ribosyl)-5'-AMP + diphosphate + H(+) [RHEA:22828]
Step 3 of 9: phosphoribosyl-AMP cyclohydrolase (EC 3.5.4.19); phosphoribosyl-ATP diphosphatase (EC 3.6.1.31). Genes: hisI (FNH06_37650, A0A557ZR61)
  1-(5-phospho-beta-D-ribosyl)-5'-AMP + H2O = 1-(5-phospho-beta-D-ribosyl)-5-[(5-phospho-beta-D-ribosylamino)methylideneamino]imidazole-4-carboxamide [RHEA:20049]
  1-(5-phospho-beta-D-ribosyl)-ATP + H2O = 1-(5-phospho-beta-D-ribosyl)-5'-AMP + diphosphate + H(+) [RHEA:22828]
Step 4 of 9: 1-(5-phosphoribosyl)-5-[(5-phosphoribosylamino)methylideneamino]imidazole-4-carboxamide isomerase (EC 5.3.1.16). Genes: priA (FNH06_39250, A0A557ZMP8)
  1-(5-phospho-beta-D-ribosyl)-5-[(5-phospho-beta-D-ribosylamino)methylideneamino]imidazole-4-carboxamide = 5-[(5-phospho-1-deoxy-D-ribulos-1-ylimino)methylamino]-1-(5-phospho-beta-D-ribosyl)imidazole-4-carboxamide [RHEA:15469]
Step 5 of 9: imidazole glycerol-phosphate synthase (EC 4.3.2.10). Genes: hisF (FNH06_37660, A0A557ZR59)
  5-[(5-phospho-1-deoxy-D-ribulos-1-ylimino)methylamino]-1-(5-phospho-beta-D-ribosyl)imidazole-4-carboxamide + L-glutamine = D-erythro-1-(imidazol-4-yl)glycerol 3-phosphate + 5-amino-1-(5-phospho-beta-D-ribosyl)imidazole-4-carboxamide + L-glutamate + H(+) [RHEA:24793]
Step 5 of 9: imidazole glycerol-phosphate synthase (EC 4.3.2.10); glutaminase (EC 3.5.1.2). Genes: hisH (FNH06_39255, A0A557ZMW0)
  5-[(5-phospho-1-deoxy-D-ribulos-1-ylimino)methylamino]-1-(5-phospho-beta-D-ribosyl)imidazole-4-carboxamide + L-glutamine = D-erythro-1-(imidazol-4-yl)glycerol 3-phosphate + 5-amino-1-(5-phospho-beta-D-ribosyl)imidazole-4-carboxamide + L-glutamate + H(+) [RHEA:24793]
  L-glutamine + H2O = L-glutamate + NH4(+) [RHEA:15889]
Step 6 of 9: imidazoleglycerol-phosphate dehydratase (EC 4.2.1.19). Genes: hisB (FNH06_28610, A0A558A1U6)
  D-erythro-1-(imidazol-4-yl)glycerol 3-phosphate = 3-(imidazol-4-yl)-2-oxopropyl phosphate + H2O [RHEA:11040]
Step 7 of 9: histidinol-phosphate transaminase (EC 2.6.1.9). Genes: hisC (FNH06_28605, A0A558A1V9)
  L-histidinol phosphate + 2-oxoglutarate = 3-(imidazol-4-yl)-2-oxopropyl phosphate + L-glutamate [RHEA:23744]
Step 8 of 9: histidinol-phosphatase (EC 3.1.3.15). Genes: hisN (FNH06_39000, A0A557ZNK6)
  L-histidinol phosphate + H2O = L-histidinol + phosphate [RHEA:14465]
Step 9 of 9: histidinol dehydrogenase (EC 1.1.1.23). Genes: hisD (FNH06_28600, A0A558A1W1)
  L-histidinol + 2 NAD(+) + H2O = L-histidine + 2 NADH + 3 H(+) [RHEA:20641]

Pathway: L-histidine biosynthesis (amino-acid biosynthesis) in Amycolatopsis acidiphila.
